One subsystem of AGORA2 Lactobacillus vaginalis ERR2221166, a genome-scale metabolic model of Lactobacillus vaginalis ERR2221166, version 2.01: 6 reactions and 3 genes.
Reactions are grouped by the subsystem they have in other AGORA2 strains.

1. 4-Hydroxy-L-threonine synthase, EC 4.2.3.1
   H2O + O-Phospho-4-hydroxy-L-threonine => 4-Hydroxy-L-threonine + phosphate  (cytoplasm)
   Genes: ERR2221166.contigs.RAST.CDS.785

2. Erythrose 4-phosphate dehydrogenase, EC 1.2.1.72
   D-Erythrose 4-phosphate + H2O + NAD+ <=> 4-Phospho-D-erythronate + 2 H+ + NADH  (cytoplasm)
   Genes: ERR2221166.contigs.RAST.CDS.1578

3. Pyridoxine 5-Phosphate Oxidase, EC 1.4.3.5
   O2 + Pyridoxine 5-phosphate => Hydrogen peroxide + Pyridoxal 5-phosphate  (cytoplasm)
   Genes: ERR2221166.contigs.RAST.CDS.394

4. pyridoxine 5-phosphate oxidase (anaerboic, EC 1.4.3.5
   NAD+ + Pyridoxine 5-phosphate => H+ + NADH + Pyridoxal 5-phosphate  (cytoplasm)

5. Pyridoxine biosynthesis glutamine amidotransferase, EC 2.4.2.-
   Glyceraldehyde 3-phosphate + L-glutamine + D-ribulose 5-phosphate(2-) => L-glutamate + 3 H2O + H+ + phosphate + Pyridoxal 5-phosphate  (cytoplasm)

6. Pyridoxamine 5-Phosphate Oxidase, EC 1.4.3.5
   H2O + O2 + Pyridoxamine 5-phosphate => Hydrogen peroxide + Ammonium + Pyridoxal 5-phosphate  (cytoplasm)
   Genes: ERR2221166.contigs.RAST.CDS.394

Genes: ERR2221166.contigs.RAST.CDS.785, ERR2221166.contigs.RAST.CDS.1578, ERR2221166.contigs.RAST.CDS.394

Subsystem: Vitamin B6 metabolism